A KEGG organism pathway
Organism: Colossoma macropomum (tambaqui) (Eukaryotes > Animals > Fishes > Characiformes)
Genes are placed on KEGG's reference pathway by orthology. The organism may not use every step.

Interactions and regulation (reference wiring, genes placed by orthology)
Key: -> activation, -| inhibition, => induced expression, =| repressed expression, --- binding, -+- dissociation, ..> indirect effect, -/- lost interaction, ... state change.
sec13/sec31b/sec31a --- sec23b group (sec23b, sec23a, sec24c, sec24a, sec24b, sec24d, si:dkey-13n15.2); sar1aa/sar1ab/sar1b
preb -> sar1aa/sar1ab/sar1b
ero1a/ero1b -> p4hb group (p4hb, pdia4, pdia6, txndc5, 118824015 [PDIA6])
bcap31 --- the complex of ssr1 group (ssr1, ssr2, ssr4, 118799726 [SSR1], 118822874 [SSR4]) + sec61a1a group (sec61a1a, sec61a1b, sec61b, sec61g)
118811648 [SVIP] -| ubxn1 group (ubxn1, ubxn4, ubxn2a, ubxn6, ubxn8, nsfl1c); nploc4
118811648 [SVIP] --- vcp
ubxn1 group --- vcp
nploc4 --- vcp; ufd1l
eif2ak3 -> eif2s1b/118823923 [EIF2S1] (phosphorylation)
eif2ak3 -> nfe2l2a
eif2s1b/118823923 [EIF2S1] -> atf4a
atf4a -> ddit3
ddit3 -| bcl2a/bcl2b
nfe2l2a -> ddit3
wfs1b/wfs1a -| atf6/atf6b
atf6/atf6b -> ddit3
ern2/ern1 -> traf2b/traf2a; xbp1
traf2b/traf2a -> 118800999 [MAP3K5]/si:ch211-1i11.3
118800999 [MAP3K5]/si:ch211-1i11.3 -> map2k7
map2k7 -> mapk8b group (mapk8b, mapk8a, mapk10, mapk9)
xbp1 -> ddit3
bcl2a/bcl2b -| baxa/zgc:153993
baxa/zgc:153993 -> capn1 group (capn1, capn1a, capn2a, 118801767 [CAPN1], 118804576 [CAPN1], 118804658 [CAPN1], si:dkeyp-50d11.2, 118804562 [CAPN2], 118804578 [CAPN2], 118804588 [CAPN2], 118804589 [CAPN2], 118804595 [CAPN2], 118804599 [CAPN2], 118804628 [CAPN2])

Genes
ost4 (118812300): dolichyl-diphosphooligosaccharide---protein glycosyltransferase subunit 4 [K00730]
mogs (118816635): mannosyl-oligosaccharide glucosidase [K01228; EC 3.2.1.106]
118799029: mannosyl-oligosaccharide alpha-1,2-mannosidase [K01230; EC 3.2.1.113]
man1a2 (118800961): mannosyl-oligosaccharide 1,2-alpha-mannosidase IB [K01230; EC 3.2.1.113]
man1a1 (118815752): mannosyl-oligosaccharide 1,2-alpha-mannosidase IA [K01230; EC 3.2.1.113]
capn1 (118801737): calpain-1 catalytic subunit [K01367; EC 3.4.22.52]
118801767: calpain-1 [K01367; EC 3.4.22.52]
118804576: calpain-1 [K01367; EC 3.4.22.52]
118804658: calpain-1 [K01367; EC 3.4.22.52]
capn1a (118810903): calpain 1, (mu/I) large subunit a [K01367; EC 3.4.22.52]
si:dkeyp-50d11.2 (118820023): calpain-1 catalytic subunit [K01367; EC 3.4.22.52]
ngly1 (118806216): peptide-N4-(N-acetyl-beta-glucosaminyl)asparagine amidase [K01456; EC 3.5.1.52]
zgc:153993 (118819120): apoptosis regulator BAX [K02159]
baxa (118821229): BCL2 associated X, apoptosis regulator a [K02159]
bcl2a (118798671): apoptosis regulator Bcl-2a [K02161]
bcl2b (118826264): apoptosis regulator Bcl-2 [K02161]
skp1 (118820199): S-phase kinase-associated protein 1 [K03094]
traf2b (118814555): TNF receptor-associated factor 2 isoform X1 [K03173; EC 2.3.2.27]
traf2a (118827146): TNF receptor-associated factor 2 isoform X1 [K03173; EC 2.3.2.27]
eif2s1b (118815824): eukaryotic translation initiation factor 2 subunit 1b [K03237]
118823923: translation initiation factor 2 subunit 1 [K03237]
hspa8b (118800213): heat shock protein family A (Hsp70) member 8b [K03283]
hsc70 (118803729): heat shock cognate 71 kDa protein [K03283]
hspa1b (118813786): LOW QUALITY PROTEIN: heat shock 70 kDa protein 1B [K03283]
118821360: heat shock 70 kDa protein-like [K03283]
118821361: heat shock 70 kDa protein-like [K03283]
118821362: heat shock 70 kDa protein-like [K03283]
118821363: heat shock 70 kDa protein [K03283]
118824749: heat shock cognate 71 kDa protein-like [K03283]
118824892: heat shock cognate 71 kDa protein [K03283]
cul1a (118796932): LOW QUALITY PROTEIN: cullin-1a [K03347]
cul1b (118798704): cullin-1b [K03347]
118804562: calpain-2 [K03853; EC 3.4.22.53]
118804578: calpain-2 [K03853; EC 3.4.22.53]
118804588: calpain-2 [K03853; EC 3.4.22.53]
118804589: calpain-2 [K03853; EC 3.4.22.53]
118804595: calpain-2 [K03853; EC 3.4.22.53]
118804599: calpain-2 [K03853; EC 3.4.22.53]
118804628: calpain-2 [K03853; EC 3.4.22.53]
capn2a (118810905): calpain 2, (m/II) large subunit a [K03853; EC 3.4.22.53]
rbx1 (118805387): E3 ubiquitin-protein ligase RBX1 [K03868; EC 2.3.2.32]
hsp90aa1.2 (118815595): heat shock protein 90, alpha (cytosolic), class A member 1, tandem duplicate 2 [K04079]
hsp90aa1.1 (118815596): heat shock protein HSP 90-alpha 1 [K04079]
hsp90ab1 (118815825): heat shock protein HSP 90-beta [K04079]
atf4a (118807890): cyclic AMP-dependent transcription factor ATF-4 [K04374]
118800999: mitogen-activated protein kinase kinase kinase 5-like [K04426; EC 2.7.11.25]
si:ch211-1i11.3 (118819190): mitogen-activated protein kinase kinase kinase 5 [K04426; EC 2.7.11.25]
map2k7 (118802941): dual specificity mitogen-activated protein kinase kinase 7 isoform X1 [K04431; EC 2.7.12.2]
mapk8b (118809785): mitogen-activated protein kinase 8 isoform X1 [K04440; EC 2.7.11.24]
mapk8a (118810413): mitogen-activated protein kinase 8 isoform X1 [K04440; EC 2.7.11.24]
mapk10 (118820022): mitogen-activated protein kinase 10 isoform X1 [K04440; EC 2.7.11.24]
mapk9 (118820354): mitogen-activated protein kinase 9 isoform X1 [K04440; EC 2.7.11.24]
ddit3 (118808477): DNA damage-inducible transcript 3 protein [K04452]
ubqln4 (118798747): ubiquilin [K04523]
118799907: ubiquitin-conjugating enzyme E2 J2 [K04554; EC 2.3.2.23]
ube2j2 (118822304): ubiquitin-conjugating enzyme E2 J2 isoform X1 [K04554; EC 2.3.2.23]
ube2g2 (118808659): ubiquitin-conjugating enzyme E2 G2 [K04555; EC 2.3.2.23]
prkn (118810201): E3 ubiquitin-protein ligase parkin [K04556; EC 2.3.2.31]
ssr4 (118822024): translocon-associated protein subunit delta [K04571]
118822874: translocon-associated protein subunit delta [K04571]
ganab (118806827): neutral alpha-glucosidase AB [K05546; EC 3.2.1.207]
118814403: mannosyl-oligosaccharide alpha-1,3-glucosidase [K05546; EC 3.2.1.207]
nfe2l2a (118805823): nuclear factor erythroid 2-related factor 2a [K05638]
ube2d2 (118801441): ubiquitin-conjugating enzyme E2 D2 [K06689; EC 2.3.2.23]
ube2d1b (118809175): ubiquitin-conjugating enzyme E2 D1b [K06689; EC 2.3.2.23]
ube2d3 (118810252): ubiquitin-conjugating enzyme E2 D3 isoform X1 [K06689; EC 2.3.2.23]
ube2d4 (118813136): ubiquitin-conjugating enzyme E2 D4 [K06689; EC 2.3.2.23]
118819942: ubiquitin-conjugating enzyme E2 D [K06689; EC 2.3.2.23]
ube2d2l (118821639): ubiquitin-conjugating enzyme E2D 2 (UBC4/5 homolog, yeast), like [K06689; EC 2.3.2.23]
ube2d1a (118824086): ubiquitin-conjugating enzyme E2 D1a [K06689; EC 2.3.2.23]
118803014: dolichyl-diphosphooligosaccharide---protein glycosyltransferase [K07151; EC 2.4.99.18]
stt3b (118819786): dolichyl-diphosphooligosaccharide--protein glycosyltransferase subunit STT3B [K07151; EC 2.4.99.18]
stt3a (118824679): dolichyl-diphosphooligosaccharide--protein glycosyltransferase subunit STT3A [K07151; EC 2.4.99.18]
sec61g (118798601): protein transport protein Sec61 subunit gamma [K07342]
mbtps2 (118798687): S2P endopeptidase [K07765; EC 3.4.24.85]
sar1aa (118809302): GTP-binding protein SAR1 [K07953; EC 3.6.5.-]
sar1ab (118810442): GTP-binding protein SAR1 [K07953; EC 3.6.5.-]
sar1b (118820690): GTP-binding protein SAR1 [K07953; EC 3.6.5.-]
canx (118807313): calnexin [K08054]
si:ch211-274f20.2 (118807367): calnexin [K08054]
pdia8 (118802170): protein disulfide-isomerase A3 [K08056; EC 5.3.4.1]
pdia3 (118806806): protein disulfide-isomerase A3 [K08056; EC 5.3.4.1]
pdia7 (118816967): protein disulfide-isomerase A3 [K08056; EC 5.3.4.1]
calr3b (118797126): calreticulin 3b [K08057]
calr (118813721): calreticulin [K08057]
calr3a (118819027): calreticulin 3a [K08057]
prkcsh (118805809): glucosidase 2 subunit beta [K08288]
118816678: glucosidase 2 subunit beta-like isoform X1 [K08288]
mbtps1 (118817811): membrane-bound transcription factor site-1 protease [K08653; EC 3.4.21.112]
ern2 (118802151): serine/threonine-protein kinase/endoribonuclease IRE1 isoform X1 [K08852; EC 2.7.11.1, 3.1.26.-]
ern1 (118821186): serine/threonine-protein kinase/endoribonuclease IRE1 isoform X1 [K08852; EC 2.7.11.1, 3.1.26.-]
eif2ak3 (118810293): eukaryotic translation initiation factor 2-alpha kinase 3 [K08860; EC 2.7.11.1]
xbp1 (118827137): X box-binding protein 1 [K09027]
atf6b (118803903): cyclic AMP-dependent transcription factor ATF-6 beta [K09049]
atf6 (118815254): cyclic AMP-dependent transcription factor ATF-6 alpha [K09054]
sec61b (118799015): protein transport protein Sec61 subunit beta [K09481]
hsph1 (118804673): heat shock protein 110kDa [K09485]
hspa4l (118824006): heat shock protein 110kDa [K09485]
hyou1 (118824644): hypoxia up-regulated 1 [K09486]
hsp90b1 (118803230): heat shock protein 90kDa beta [K09487]
hspa5 (118814851): endoplasmic reticulum chaperone BiP [K09490; EC 5.6.1.10]
dnaja1 (118804205): DnaJ homolog subfamily A member 1 [K09502]
dnaja2a (118817626): dnaJ homolog subfamily A member 2a [K09503]
dnaja2b (118818563): dnaJ homolog subfamily A member 2b [K09503]
118801139: DnaJ homolog subfamily B member 1 [K09507]
dnajb1a (118806089): DnaJ homolog subfamily B member 1 [K09507]
dnajb2 (118806967): DnaJ homolog subfamily B member 2 [K09508]
dnajb11 (118811179): DnaJ homolog subfamily B member 11 [K09517]
dnajb12b (118809296): DnaJ homolog subfamily B member 12 [K09518]
dnajb12a (118810445): DnaJ homolog subfamily B member 12 [K09518]
dnajc1 (118797179): DnaJ homolog subfamily C member 1 [K09521]
dnajc3a (118808670): DnaJ homolog subfamily C member 3 [K09523]
dnajc3b (118825660): DnaJ homolog subfamily C member 3 [K09523]
dnajc5b (118798625): DnaJ homolog subfamily C member 5 [K09525]
dnajc5aa (118813146): DnaJ homolog subfamily C member 5 [K09525]
dnajc5ga (118815207): DnaJ homolog subfamily C member 5 [K09525]
dnajc5ab (118822405): DnaJ homolog subfamily C member 5 [K09525]
dnajc5gb (118823729): DnaJ homolog subfamily C member 5 [K09525]
dnajc10 (118812252): DnaJ homolog subfamily C member 10 [K09530; EC 1.8.4.-]
sec63 (118815905): translocation protein SEC63 [K09540]
cryaa (118797904): crystallin, alpha A [K09541]
cryaba (118800434): crystallin, alpha B [K09542]
cryabb (118814283): crystallin, alpha B [K09542]
bag1 (118826636): BCL2-associated athanogene 1 [K09555]
bag2 (118810125): BCL2-associated athanogene 2 [K09556]
stub1 (118815222): E3 ubiquitin-protein ligase CHIP [K09561; EC 2.3.2.27]
hspbp1 (118805357): hsp70-interacting protein [K09562]
p4hb (118808594): protein disulfide-isomerase A1 [K09580; EC 5.3.4.1]
pdia4 (118798938): protein disulfide-isomerase A4 [K09582; EC 5.3.4.1]
pdia6 (118815605): protein disulfide-isomerase A6 [K09584; EC 5.3.4.1]
118824015: protein disulfide-isomerase A6 [K09584; EC 5.3.4.1]
lman1 (118820494): LOW QUALITY PROTEIN: protein ERGIC-53 [K10080]
lman2 (118806874): vesicular integral-membrane protein VIP36 [K10082]
edem1 (118808569): ER degradation-enhancing alpha-mannosidase-like protein 1 [K10084]
edem2 (118822027): ER degradation-enhancing alpha-mannosidase-like protein 2 isoform X1 [K10085]
edem3 (118813931): ER degradation-enhancing alpha-mannosidase-like protein 3 isoform X1 [K10086]
si:ch211-282j22.3 (118819698): ER degradation-enhancing alpha-mannosidase-like protein 3 [K10086]
os9 (118808249): protein OS-9 [K10088]
fbxo2 (118799840): F-box only protein 2 [K10099]
118822418: F-box only protein 6-like isoform X1 [K10100]
118822419: F-box only protein 6-like [K10100]
ube2g1a (118814711): ubiquitin-conjugating enzyme E2 G1a [K10575; EC 2.3.2.23]
ube2g1b (118819974): ubiquitin-conjugating enzyme E2G 1b [K10575; EC 2.3.2.23]
ube2j1 (118815941): ubiquitin-conjugating enzyme E2 J1 isoform X1 [K10578; EC 2.3.2.23]
ube4b (118822115): ubiquitin conjugation factor E4 B isoform X1 [K10597; EC 2.3.2.27]
syvn1 (118806876): E3 ubiquitin-protein ligase synoviolin [K10601; EC 2.3.2.27]
amfra (118811621): E3 ubiquitin-protein ligase AMFR [K10636; EC 2.3.2.36]
marchf6 (118825447): E3 ubiquitin-protein ligase MARCH6 [K10661; EC 2.3.2.27]
rnf5 (118800153): E3 ubiquitin-protein ligase RNF5/185 [K10666; EC 2.3.2.27]
rnf185 (118814868): E3 ubiquitin-protein ligase RNF5/185 [K10666; EC 2.3.2.27]
rad23aa (118800160): RAD23 homolog A, nucleotide excision repair protein a [K10839]
rad23ab (118819047): RAD23 homolog A, nucleotide excision repair protein b [K10839]
rad23b (118819922): UV excision repair protein RAD23 homolog B [K10839]
ero1a (118823297): ERO1-like protein alpha [K10950; EC 1.8.4.-]
sec61a1a (118808281): protein transport protein Sec61 subunit alpha-like 1 [K10956]
sec61a1b (118808361): protein transport protein Sec61 subunit alpha-like 2 [K10956]
ero1b (118819511): ERO1-like protein beta [K10976; EC 1.8.4.-]
derl1 (118823169): Derlin-1 [K11519]
uggt2 (118808677): UDP-glucose:glycoprotein glucosyltransferase [K11718; EC 2.4.1.-]
uggt1 (118825844): UDP-glucose:glycoprotein glucosyltransferase [K11718; EC 2.4.1.-]
atxn3 (118823707): ataxin-3 [K11863; EC 3.4.22.-]
sec62 (118825467): translocation protein SEC62 [K12275]
rpn1 (118799480): dolichyl-diphosphooligosaccharide--protein glycosyltransferase subunit 1 [K12666]
rpn2 (118799733): dolichyl-diphosphooligosaccharide--protein glycosyltransferase subunit 2 isoform X1 [K12667]
118797438: dolichyl-diphosphooligosaccharide---protein glycosyltransferase subunit DAD1/OST2 [K12668]
118822389: dolichyl-diphosphooligosaccharide---protein glycosyltransferase subunit DAD1/OST2 [K12668]
ddost (118822689): dolichyl-diphosphooligosaccharide--protein glycosyltransferase 48 kDa subunit [K12670]
118799726: translocon-associated protein subunit alpha [K13249]
ssr1 (118821370): translocon-associated protein subunit alpha [K13249]
ssr2 (118806027): translocon-associated protein subunit beta [K13250]
vcp (118827618): transitional endoplasmic reticulum ATPase [K13525]
yod1 (118799911): ubiquitin thioesterase OTU1 [K13719; EC 3.1.2.-]
txndc5 (118800455): thioredoxin domain-containing protein 5 [K13984; EC 5.3.4.1]
derl2 (118814301): Derlin-2/3 [K13989]
ckap4 (118812420): cytoskeleton-associated protein 4 [K13999]
118804591: ribosome-binding protein 1 [K14000]
rrbp1a (118810906): ribosome-binding protein 1 [K14000]
sil1 (118807231): nucleotide exchange factor SIL1 [K14001]
preb (118819662): prolactin regulatory element-binding protein [K14003]
sec13 (118799784): protein SEC13 homolog [K14004]
sec31b (118809018): protein transport protein SEC31 [K14005]
sec31a (118825286): protein transport protein SEC31 [K14005]
sec23b (118808069): protein transport protein SEC23 [K14006]
sec23a (118823773): protein transport protein SEC23 [K14006]
sec24c (118809346): protein transport protein SEC24 [K14007]
sec24a (118820688): protein transport protein SEC24 [K14007]
sec24b (118820934): protein transport protein SEC24 [K14007]
sec24d (118825807): protein transport protein SEC24 [K14007]
si:dkey-13n15.2 (118827621): protein transport protein SEC24 [K14007]
erlec1 (118816604): endoplasmic reticulum lectin 1 [K14008]
bcap31 (118813795): B-cell receptor-associated protein 31 [K14009]
tram1 (118798952): translocating chain-associated membrane protein 1 [K14010]
zgc:113278 (118822039): translocating chain-associated membrane protein 1 [K14010]
ubxn6 (118818863): UBX domain-containing protein 6 [K14011]
nsfl1c (118822654): UBX domain-containing protein 1 [K14012]
118811648: small VCP/p97-interacting protein [K14014]
nploc4 (118809066): nuclear protein localization protein 4 [K14015]
ufd1l (118813471): ubiquitin fusion degradation protein 1 [K14016]
plaa (118825702): phospholipase A-2-activating protein [K14018]
wfs1b (118807080): wolfamin [K14020]
wfs1a (118817042): wolfamin [K14020]
selenos (118819264): selenoprotein S [K14025]
sel1l (118815661): SEL1 protein [K14026]
herpud1 (118818366): homocysteine-responsive endoplasmic reticulum-resident ubiquitin-like domain member 1 protein [K14027]
magt1 (118807345): magnesium transporter protein 1 [K19478]
tusc3 (118816957): tumor suppressor candidate 3 [K19478]
man1b1a (118819900): endoplasmic reticulum mannosyl-oligosaccharide 1,2-alpha-mannosidase [K23741; EC 3.2.1.209]
man1b1b (118826958): mannosidase, alpha, class 1B, member 1b [K23741; EC 3.2.1.209]
ubxn1 (118806830): UBX domain-containing protein 1/4 [K24348]
ubxn4 (118808427): UBX domain-containing protein 1/4 [K24348]
ubxn2a (118815554): UBX domain-containing protein 2A [K24349]
ubxn8 (118824903): UBX domain-containing protein 8 [K24351]
ostc (118826550): oligosaccharyltransferase complex subunit ostc [K26501]
tmem258 (118811332): transmembrane protein 258 [K26502]
krtcap2 (118823378): keratinocyte-associated protein 2 [K28202]

The pathway described above: Protein processing in endoplasmic reticulum - Colossoma macropomum (tambaqui)
KEGG pathway cmao04141
Class: Genetic Information Processing > Folding, sorting and degradation
